KBase model GCF_001269425.1: Glycerophospholipid metabolism
Organism: Candidatus Palibaumannia cicadellinicola
52 reactions and 9 genes.
The model file names no subsystems; reactions are grouped by the subsystem or pathway that their identifiers have in BiGG, VMH, KEGG or MetaCyc, so a group may be only a fragment of its pathway.

1. sn-Glycerol-3-phosphate:NADP+ 2-oxidoreductase (rxn00612_c0), EC 1.1.1.94
   NADP + Glycerol-3-phosphate ⇌ NADPH + H+ + Glycerone-phosphate  (cytosol)
   Genes: AB162_RS00720
   KEGG R00844

2. sn-Glycerol-3-phosphate:NAD+ 2-oxidoreductase (rxn00611_c0), EC 1.1.1.8, 1.1.1.94
   NAD + Glycerol-3-phosphate ⇌ NADH + H+ + Glycerone-phosphate  (cytosol)
   Genes: AB162_RS00720
   KEGG R00842

3. glycerol-3-phosphate acyltransferase (C18:0) (rxn08551_c0), EC 2.3.1.15
   H+ + Glycerol-3-phosphate + Octadecanoyl-ACP → ACP + 1-octadecanoyl-sn-glycerol 3-phosphate  (cytosol)
   Genes: AB162_RS00095 or AB162_RS01845

4. 1-octadecanoyl-sn-glycerol 3-phosphate O-acyltransferase (n-C18:0) (rxn08088_c0), EC 2.3.1.51
   2 H+ + Octadecanoyl-ACP + 1-octadecanoyl-sn-glycerol 3-phosphate → ACP + 1,2-dioctadecanoyl-sn-glycerol 3-phosphate  (cytosol)
   Genes: AB162_RS02735

5. CDP-diacylglycerol synthetase (n-C18:0) (rxn08311_c0), EC 2.7.7.41
   CTP + 1,2-dioctadecanoyl-sn-glycerol 3-phosphate ⇌ PPi + H+ + CDP-1,2-dioctadecanoylglycerol  (cytosol)
   Genes: AB162_RS02325

6. Phosphatidylserine syntase (n-C18:0) (rxn09210_c0), EC 2.7.8.8
   L-Serine + CDP-1,2-dioctadecanoylglycerol → CMP + 2 H+ + phosphatidylserine dioctadecanoyl  (cytosol)
   Genes: AB162_RS00120

7. Phosphatidylserine decarboxylase (n-C18:0) (rxn09202_c0), EC 4.1.1.65
   2 H+ + phosphatidylserine dioctadecanoyl ⇌ CO2 + phosphatidylethanolamine dioctadecanoyl  (cytosol)
   Genes: AB162_RS02570

8. Phosphatidylglycerol synthase (n-C18:0) (rxn09113_c0), EC 2.7.8.5
   Glycerol-3-phosphate + CDP-1,2-dioctadecanoylglycerol ⇌ CMP + Phosphatidylglycerophosphate dioctadecanoyl  (cytosol)
   Genes: AB162_RS00955

9. phosphatidylglycerol phosphate phosphatase (n-C18:0) (rxn09106_c0), EC 3.1.3.27
   H2O + Phosphatidylglycerophosphate dioctadecanoyl → Phosphate + H+ + Phosphatidylglycerol dioctadecanoyl  (cytosol)
   Genes: AB162_RS02650

10. glycerol-3-phosphate acyltransferase (C12:0) (rxn08546_c0), EC 2.3.1.15
   Glycerol-3-phosphate + Dodecanoyl-ACP → ACP + 1-dodecanoyl-sn-glycerol 3-phosphate  (cytosol)
   Genes: AB162_RS00095 or AB162_RS01845

11. 1-tetradecanoyl-sn-glycerol 3-phosphate O-acyltransferase (n-C12:0) (rxn08083_c0), EC 2.3.1.51
   H+ + Dodecanoyl-ACP + 1-dodecanoyl-sn-glycerol 3-phosphate → ACP + 1,2-didodecanoyl-sn-glycerol 3-phosphate  (cytosol)
   Genes: AB162_RS02735

12. CDP-diacylglycerol synthetase (n-C12:0) (rxn08306_c0), EC 2.7.7.41
   CTP + 1,2-didodecanoyl-sn-glycerol 3-phosphate ⇌ PPi + H+ + CDP-1,2-didodecanoylglycerol  (cytosol)
   Genes: AB162_RS02325

13. Phosphatidylserine syntase (n-C12:0) (rxn09205_c0), EC 2.7.8.8
   L-Serine + CDP-1,2-didodecanoylglycerol → CMP + 2 H+ + phosphatidylserine didodecanoyl  (cytosol)
   Genes: AB162_RS00120

14. Phosphatidylserine decarboxylase (n-C12:0) (rxn09197_c0), EC 4.1.1.65
   2 H+ + phosphatidylserine didodecanoyl ⇌ CO2 + phosphatidylethanolamine didodecanoyl  (cytosol)
   Genes: AB162_RS02570

15. Phosphatidylglycerol synthase (n-C12:0) (rxn09108_c0), EC 2.7.8.5
   Glycerol-3-phosphate + CDP-1,2-didodecanoylglycerol ⇌ CMP + Phosphatidylglycerophosphate didodecanoyl  (cytosol)
   Genes: AB162_RS00955

16. phosphatidylglycerol phosphate phosphatase (n-C14:0) (rxn09101_c0), EC 3.1.3.27
   H2O + Phosphatidylglycerophosphate didodecanoyl → Phosphate + H+ + Phosphatidylglycerol didodecanoyl  (cytosol)
   Genes: AB162_RS02650

17. glycerol-3-phosphate acyltransferase (C14:0) (rxn08547_c0), EC 2.3.1.15
   Glycerol-3-phosphate + Myristoyl-ACP → ACP + 1-tetradecanoyl-sn-glycerol 3-phosphate  (cytosol)
   Genes: AB162_RS00095 or AB162_RS01845

18. 1-tetradecanoyl-sn-glycerol 3-phosphate O-acyltransferase (n-C14:0) (rxn08084_c0), EC 2.3.1.51
   H+ + Myristoyl-ACP + 1-tetradecanoyl-sn-glycerol 3-phosphate → ACP + 1,2-ditetradecanoyl-sn-glycerol 3-phosphate  (cytosol)
   Genes: AB162_RS02735

19. CDP-diacylglycerol synthetase (n-C14:0) (rxn08307_c0), EC 2.7.7.41
   CTP + 1,2-ditetradecanoyl-sn-glycerol 3-phosphate ⇌ PPi + H+ + CDP-1,2-ditetradecanoylglycerol  (cytosol)
   Genes: AB162_RS02325

20. Phosphatidylserine syntase (n-C14:0) (rxn09206_c0), EC 2.7.8.8
   L-Serine + CDP-1,2-ditetradecanoylglycerol → CMP + 2 H+ + phosphatidylserine ditetradecanoyl  (cytosol)
   Genes: AB162_RS00120

21. Phosphatidylserine decarboxylase (n-C14:0) (rxn09198_c0), EC 4.1.1.65
   2 H+ + phosphatidylserine ditetradecanoyl ⇌ CO2 + phosphatidylethanolamine ditetradecanoyl  (cytosol)
   Genes: AB162_RS02570

22. Phosphatidylglycerol synthase (n-C14:0) (rxn09109_c0), EC 2.7.8.5
   Glycerol-3-phosphate + CDP-1,2-ditetradecanoylglycerol ⇌ CMP + Phosphatidylglycerophosphate ditetradecanoyl  (cytosol)
   Genes: AB162_RS00955

23. phosphatidylglycerol phosphate phosphatase (n-C14:0) (rxn09102_c0), EC 3.1.3.27
   H2O + Phosphatidylglycerophosphate ditetradecanoyl → Phosphate + H+ + Phosphatidylglycerol ditetradecanoyl  (cytosol)
   Genes: AB162_RS02650

24. glycerol-3-phosphate acyltransferase (C18:1) (rxn08552_c0), EC 2.3.1.15
   2 H+ + Glycerol-3-phosphate + Octadecenoyl-ACP → ACP + 1-octadec-11-enoyl-sn-glycerol 3-phosphate  (cytosol)
   Genes: AB162_RS00095 or AB162_RS01845

25. 1-octadec-7-enoyl-sn-glycerol 3-phosphate O-acyltransferase (n-C18:1) (rxn08089_c0), EC 2.3.1.51
   H+ + Octadecenoyl-ACP + 1-octadec-11-enoyl-sn-glycerol 3-phosphate → ACP + 1,2-dioctadec-11-enoyl-sn-glycerol 3-phosphate  (cytosol)
   Genes: AB162_RS02735

26. CDP-diacylglycerol synthetase (n-C18:1) (rxn08312_c0), EC 2.7.7.41
   CTP + 1,2-dioctadec-11-enoyl-sn-glycerol 3-phosphate ⇌ PPi + H+ + CDP-1,2-dioctadec-11-enoylglycerol  (cytosol)
   Genes: AB162_RS02325

27. Phosphatidylglycerol synthase (n-C18:1) (rxn09114_c0), EC 2.7.8.5
   Glycerol-3-phosphate + CDP-1,2-dioctadec-11-enoylglycerol ⇌ CMP + Phosphatidylglycerophosphate dioctadec-11-enoyl  (cytosol)
   Genes: AB162_RS00955

28. phosphatidylglycerol phosphate phosphatase (n-C18:1) (rxn09107_c0), EC 3.1.3.27
   H2O + Phosphatidylglycerophosphate dioctadec-11-enoyl → Phosphate + H+ + Phosphatidylglycerol dioctadec-11-enoyl  (cytosol)
   Genes: AB162_RS02650

29. Phosphatidylserine syntase (n-C18:1) (rxn09211_c0), EC 2.7.8.8
   L-Serine + CDP-1,2-dioctadec-11-enoylglycerol → CMP + 2 H+ + phosphatidylserine dioctadec-11-enoyl  (cytosol)
   Genes: AB162_RS00120

30. Phosphatidylserine decarboxylase (n-C18:1) (rxn09203_c0), EC 4.1.1.65
   2 H+ + phosphatidylserine dioctadec-11-enoyl ⇌ CO2 + phosphatidylethanolamine dioctadec-11-enoyl  (cytosol)
   Genes: AB162_RS02570

31. glycerol-3-phosphate acyltransferase (C14:1) (rxn08548_c0), EC 2.3.1.15
   2 H+ + Glycerol-3-phosphate + Tetradecenoyl-ACP → ACP + 1-tetradec-7-enoyl-sn-glycerol 3-phosphate  (cytosol)
   Genes: AB162_RS00095 or AB162_RS01845

32. 1-tetradec-7-enoyl-sn-glycerol 3-phosphate O-acyltransferase (n-C14:1) (rxn08085_c0), EC 2.3.1.51
   H+ + Tetradecenoyl-ACP + 1-tetradec-7-enoyl-sn-glycerol 3-phosphate → ACP + 1,2-ditetradec-7-enoyl-sn-glycerol 3-phosphate  (cytosol)
   Genes: AB162_RS02735

33. CDP-diacylglycerol synthetase (n-C14:1) (rxn08308_c0), EC 2.7.7.41
   CTP + 1,2-ditetradec-7-enoyl-sn-glycerol 3-phosphate ⇌ PPi + H+ + CDP-1,2-ditetradec-7-enoylglycerol  (cytosol)
   Genes: AB162_RS02325

34. Phosphatidylglycerol synthase (n-C14:1) (rxn09110_c0), EC 2.7.8.5
   Glycerol-3-phosphate + CDP-1,2-ditetradec-7-enoylglycerol ⇌ CMP + Phosphatidylglycerophosphate ditetradec-7-enoyl  (cytosol)
   Genes: AB162_RS00955

35. phosphatidylglycerol phosphate phosphatase (n-C14:1) (rxn09103_c0), EC 3.1.3.27
   H2O + Phosphatidylglycerophosphate ditetradec-7-enoyl → Phosphate + H+ + Phosphatidylglycerol ditetradec-7-enoyl  (cytosol)
   Genes: AB162_RS02650

36. Phosphatidylserine syntase (n-C14:1) (rxn09207_c0), EC 2.7.8.8
   L-Serine + CDP-1,2-ditetradec-7-enoylglycerol → CMP + 2 H+ + phosphatidylserine ditetradec-7-enoyl  (cytosol)
   Genes: AB162_RS00120

37. Phosphatidylserine decarboxylase (n-C14:1) (rxn09199_c0), EC 4.1.1.65
   2 H+ + phosphatidylserine ditetradec-7-enoyl ⇌ CO2 + phosphatidylethanolamine ditetradec-7-enoyl  (cytosol)
   Genes: AB162_RS02570

38. glycerol-3-phosphate acyltransferase (C16:1) (rxn08550_c0), EC 2.3.1.15
   2 H+ + Glycerol-3-phosphate + Hexadecenoyl-ACP → ACP + 1-hexadec-9-enoyl-sn-glycerol 3-phosphate  (cytosol)
   Genes: AB162_RS00095 or AB162_RS01845

39. 1-hexadec-7-enoyl-sn-glycerol 3-phosphate O-acyltransferase (n-C16:1) (rxn08087_c0), EC 2.3.1.51
   H+ + Hexadecenoyl-ACP + 1-hexadec-9-enoyl-sn-glycerol 3-phosphate → ACP + 1,2-dihexadec-9-enoyl-sn-glycerol 3-phosphate  (cytosol)
   Genes: AB162_RS02735

40. CDP-diacylglycerol synthetase (n-C16:1) (rxn08310_c0), EC 2.7.7.41
   CTP + 1,2-dihexadec-9-enoyl-sn-glycerol 3-phosphate ⇌ PPi + H+ + CDP-1,2-dihexadec-9-enoylglycerol  (cytosol)
   Genes: AB162_RS02325

41. Phosphatidylserine syntase (n-C16:1) (rxn09209_c0), EC 2.7.8.8
   L-Serine + CDP-1,2-dihexadec-9-enoylglycerol → CMP + 2 H+ + phosphatidylserine dihexadec-9-enoyl  (cytosol)
   Genes: AB162_RS00120

42. Phosphatidylserine decarboxylase (n-C16:1) (rxn09201_c0), EC 4.1.1.65
   2 H+ + phosphatidylserine dihexadec-9-enoyl ⇌ CO2 + phosphatidylethanolamine dihexadec-9enoyl  (cytosol)
   Genes: AB162_RS02570

43. Phosphatidylglycerol synthase (n-C16:1) (rxn09112_c0), EC 2.7.8.5
   Glycerol-3-phosphate + CDP-1,2-dihexadec-9-enoylglycerol ⇌ CMP + Phosphatidylglycerophosphate dihexadec-9-enoyl  (cytosol)
   Genes: AB162_RS00955

44. phosphatidylglycerol phosphate phosphatase (n-C16:1) (rxn09105_c0), EC 3.1.3.27
   H2O + Phosphatidylglycerophosphate dihexadec-9-enoyl → Phosphate + H+ + Phosphatidylglycerol dihexadec-9-enoyl  (cytosol)
   Genes: AB162_RS02650

45. glycerol-3-phosphate acyltransferase (C16:0) (rxn08549_c0), EC 2.3.1.15
   2 H+ + Glycerol-3-phosphate + Palmitoyl-ACP → ACP + 1-hexadecanoyl-sn-glycerol 3-phosphate  (cytosol)
   Genes: AB162_RS00095 or AB162_RS01845

46. 1-hexadecanoyl-sn-glycerol 3-phosphate O-acyltransferase (n-C16:0) (rxn08086_c0), EC 2.3.1.51
   H+ + Palmitoyl-ACP + 1-hexadecanoyl-sn-glycerol 3-phosphate → ACP + 1,2-dihexadecanoyl-sn-glycerol 3-phosphate  (cytosol)
   Genes: AB162_RS02735

47. CDP-diacylglycerol synthetase (n-C16:0) (rxn08309_c0), EC 2.7.7.41
   CTP + 1,2-dihexadecanoyl-sn-glycerol 3-phosphate ⇌ PPi + H+ + CDP-1,2-dihexadecanoylglycerol  (cytosol)
   Genes: AB162_RS02325

48. Phosphatidylglycerol synthase (n-C16:0) (rxn09111_c0), EC 2.7.8.5
   Glycerol-3-phosphate + CDP-1,2-dihexadecanoylglycerol ⇌ CMP + Phosphatidylglycerophosphate dihexadecanoyl  (cytosol)
   Genes: AB162_RS00955

49. phosphatidylglycerol phosphate phosphatase (n-C16:0) (rxn09104_c0), EC 3.1.3.27
   H2O + Phosphatidylglycerophosphate dihexadecanoyl → Phosphate + H+ + Phosphatidylglycerol dihexadecanoyl  (cytosol)
   Genes: AB162_RS02650

50. Phosphatidylserine syntase (n-C16:0) (rxn09208_c0), EC 2.7.8.8
   L-Serine + CDP-1,2-dihexadecanoylglycerol → CMP + 2 H+ + phosphatidylserine dihexadecanoyl  (cytosol)
   Genes: AB162_RS00120

51. Phosphatidylserine decarboxylase (n-C16:0) (rxn09200_c0), EC 4.1.1.65
   2 H+ + phosphatidylserine dihexadecanoyl ⇌ CO2 + phosphatidylethanolamine dihexadecanoyl  (cytosol)
   Genes: AB162_RS02570

52. sn-Glycerol-3-phosphate:(acceptor) 2-oxidoreductase (rxn00616_c0), EC 1.1.5.3, 1.1.99.5
   FAD + H+ + Glycerol-3-phosphate → Glycerone-phosphate + FADH2  (cytosol)
   KEGG R00848